A KEGG organism pathway
Organism: Burkholderia ubonensis (Prokaryotes > Bacteria > Betaproteobacteria > Burkholderia)
The steps and any description are KEGG's general ones. This genome's genes are matched to them by orthology.

Reactions
Ubiquinone + NADH + H+ => Ubiquinol + NAD+. Ubiquinone + NADH + H+ + 4 H+ <=> Ubiquinol + NAD+ + 4 H+ (R11945, EC 7.1.1.2). Catalysed by NADH-quinone oxidoreductase subunit A: BW23_2613; NADH-quinone oxidoreductase subunit C: nuoC (BW23_2615).

Other genes on the map
BW23_2614: NADH-quinone oxidoreductase,
BW23_4067: NADH-quinone oxidoreductase,

The pathway described above: Oxidative phosphorylation - Burkholderia ubonensis
KEGG pathway bub00190
Class: Metabolism > Energy metabolism

Modules complete in this genome
Cytochrome bd ubiquinol oxidase (M00153)
NADH:quinone oxidoreductase, prokaryotes (M00144)
Succinate dehydrogenase, prokaryotes (M00149)
Cytochrome bc1 complex respiratory unit (M00151)
Cytochrome c oxidase, prokaryotes (M00155)
Cytochrome o ubiquinol oxidase (M00417)
F-type ATPase, prokaryotes and chloroplasts (M00157)
